L-arginine biosynthesis in Novosphingobium fuchskuhlense

Class: Amino-acid biosynthesis. Proteins placed by automatic annotation (unreviewed entries).

Sub-pathway: N(2)-acetyl-L-ornithine from L-glutamate
Step 1 of 4: amino-acid N-acetyltransferase (EC 2.3.1.1); glutamate N-acetyltransferase (EC 2.3.1.35). Genes: argJ (AQZ52_12885, A0A117UTS8)
  L-glutamate + acetyl-CoA = N-acetyl-L-glutamate + CoA + H(+) [RHEA:24292]
  N(2)-acetyl-L-ornithine + L-glutamate = N-acetyl-L-glutamate + L-ornithine [RHEA:15349]
Step 2 of 4: acetylglutamate kinase (EC 2.7.2.8). Genes: argB (AQZ52_02195, A0A124JVC6)
  N-acetyl-L-glutamate + ATP = N-acetyl-L-glutamyl 5-phosphate + ADP [RHEA:14629]
Step 3 of 4: N-acetyl-gamma-glutamyl-phosphate reductase (EC 1.2.1.38). Genes: argC (AQZ52_15265, A0A117USU4)
  N-acetyl-L-glutamate 5-semialdehyde + phosphate + NADP(+) = N-acetyl-L-glutamyl 5-phosphate + NADPH + H(+) [RHEA:21588]

Sub-pathway: carbamoyl phosphate from bicarbonate
Step 1 of 1: carbamoyl-phosphate synthase (glutamine-hydrolyzing) (EC 6.3.5.5). Genes: carA (AQZ52_09645, A0A117UVX0)
  hydrogencarbonate + L-glutamine + 2 ATP + H2O = carbamoyl phosphate + L-glutamate + 2 ADP + phosphate + 2 H(+) [RHEA:18633]
  L-glutamine + H2O = L-glutamate + NH4(+) [RHEA:15889]
Step 1 of 1: carbamoyl-phosphate synthase (glutamine-hydrolyzing) (EC 6.3.5.5); carbamoyl-phosphate synthase (ammonia) (EC 6.3.4.16). Genes: carB (AQZ52_09655, A0A124JV22)
  hydrogencarbonate + L-glutamine + 2 ATP + H2O = carbamoyl phosphate + L-glutamate + 2 ADP + phosphate + 2 H(+) [RHEA:18633]
  hydrogencarbonate + NH4(+) + 2 ATP = carbamoyl phosphate + 2 ADP + phosphate + 2 H(+) [RHEA:18029]

Sub-pathway: L-arginine from L-ornithine and carbamoyl phosphate
Step 2 of 3: argininosuccinate synthase (EC 6.3.4.5). Genes: argG (AQZ52_08935, A0A124JUY3)
  L-citrulline + L-aspartate + ATP = 2-(N(omega)-L-arginino)succinate + AMP + diphosphate + H(+) [RHEA:10932]
Step 3 of 3: argininosuccinate lyase (EC 4.3.2.1). Genes: argH (AQZ52_06690, A0A124JW25)
  2-(N(omega)-L-arginino)succinate = fumarate + L-arginine [RHEA:24020]
